# Nucleotide excision repair - Rhodococcus koreensis
KEGG pathway rko03420
Organism: Rhodococcus koreensis (Prokaryotes > Bacteria > Actinomycetota > Rhodococcus)
The steps and any description are KEGG's general ones. This genome's genes are matched to them by orthology.
Class: Genetic Information Processing > Replication and repair

Genes
  mfd (JWS14_31515): transcription-repair coupling factor [K03723; EC 5.6.2.4]
  JWS14_03970: excinuclease ABC subunit UvrA [K03701]
  uvrA (JWS14_05050): excinuclease ABC subunit UvrA [K03701]
  uvrB (JWS14_05085): excinuclease ABC subunit B [K03702]
  uvrC (JWS14_37545): excinuclease ABC subunit UvrC [K03703]
  pcrA (JWS14_30545): DNA helicase PcrA [K03657; EC 5.6.2.4]
  JWS14_34645: ATP-dependent helicase [K03657; EC 5.6.2.4]
  JWS14_34670: ATP-dependent DNA helicase UvrD2 [K03657; EC 5.6.2.4]
  polA (JWS14_05155): DNA polymerase I [K02335; EC 2.7.7.7]
  ligA (JWS14_35090): NAD-dependent DNA ligase LigA [K01972; EC 6.5.1.2]
  JWS14_27340: DEAD/DEAH box helicase [K10843; EC 5.6.2.4]
